A KEGG organism pathway
Organism: Solanum pennellii (Eukaryotes > Plants > Eudicots > Nightshade family)
The steps and any description are KEGG's general ones. This genome's genes are matched to them by orthology.

## Reaction sequence 1
(1) L-Aspartate => 4-Phospho-L-aspartate. ATP + L-Aspartate <=> ADP + 4-Phospho-L-aspartate (R00480, EC 2.7.2.4). Catalysed by aspartate kinase: 107003598; bifunctional aspartokinase / homoserine dehydrogenase 1: 107004589, 107023089.
(2) 4-Phospho-L-aspartate => L-Aspartate 4-semialdehyde. L-Aspartate 4-semialdehyde + Orthophosphate + NADP+ <=> 4-Phospho-L-aspartate + NADPH + H+ (R02291, EC 1.2.1.11). Catalysed by aspartate-semialdehyde dehydrogenase: 107003617.
(3) L-Aspartate 4-semialdehyde => (2S,4S)-4-Hydroxy-2,3,4,5-tetrahydrodipicolinate. L-Aspartate 4-semialdehyde + Pyruvate <=> (2S,4S)-4-Hydroxy-2,3,4,5-tetrahydrodipicolinate + H2O (R10147, EC 4.3.3.7). Catalysed by 4-hydroxy-tetrahydrodipicolinate synthase: 107015302, 107031921.
(4) (2S,4S)-4-Hydroxy-2,3,4,5-tetrahydrodipicolinate => 2,3,4,5-Tetrahydrodipicolinate. 2,3,4,5-Tetrahydrodipicolinate + NAD+ + H2O <=> (2S,4S)-4-Hydroxy-2,3,4,5-tetrahydrodipicolinate + NADH + H+ (R04198, EC 1.17.1.8). Catalysed by 4-hydroxy-tetrahydrodipicolinate reductase: 107008530. Alternatively: 2,3,4,5-Tetrahydrodipicolinate + NADP+ + H2O <=> (2S,4S)-4-Hydroxy-2,3,4,5-tetrahydrodipicolinate + NADPH + H+ (R04199, EC 1.17.1.8). Catalysed by 4-hydroxy-tetrahydrodipicolinate reductase: 107008530.
(5) 2,3,4,5-Tetrahydrodipicolinate <=> LL-2,6-Diaminoheptanedioate. LL-2,6-Diaminoheptanedioate + 2-Oxoglutarate <=> 2,3,4,5-Tetrahydrodipicolinate + L-Glutamate + H2O (R07613, EC 2.6.1.83). Catalysed by LL-diaminopimelate aminotransferase: 107004141, 107023396.
(6) LL-2,6-Diaminoheptanedioate <=> meso-2,6-Diaminoheptanedioate (R02735, EC 5.1.1.7). Catalysed by diaminopimelate epimerase: 107031742.
(7) meso-2,6-Diaminoheptanedioate => L-Lysine. meso-2,6-Diaminoheptanedioate <=> L-Lysine + CO2 (R00451, EC 4.1.1.20). Catalysed by diaminopimelate decarboxylase: 107007852.

## Further reactions
* L-Homoserine <=> L-Aspartate 4-semialdehyde. L-Homoserine + NAD+ <=> L-Aspartate 4-semialdehyde + NADH + H+ (R01773, EC 1.1.1.3). Catalysed by bifunctional aspartokinase / homoserine dehydrogenase 1: 107004589, 107023089.
* L-Homoserine <=> L-Aspartate 4-semialdehyde. L-Homoserine + NADP+ <=> L-Aspartate 4-semialdehyde + NADPH + H+ (R01775, EC 1.1.1.3). Catalysed by bifunctional aspartokinase / homoserine dehydrogenase 1: 107004589, 107023089.

## Compounds on the reference map, across all species
Acetyl-CoA; 2-Oxoglutarate; L-Lysine; L-Aspartate; L-Homoserine; 2-Oxoadipate; L-Aspartate 4-semialdehyde; N6-(L-1,3-Dicarboxypropyl)-L-lysine; LL-2,6-Diaminoheptanedioate; meso-2,6-Diaminoheptanedioate; L-2-Aminoadipate; (R)-2-Hydroxybutane-1,2,4-tricarboxylate; 4-Phospho-L-aspartate; L-2-Amino-6-oxoheptanedioate; 2,3,4,5-Tetrahydrodipicolinate; (Z)-But-1-ene-1,2,4-tricarboxylate; L-2-Aminoadipate 6-semialdehyde; N6-Acetyl-LL-2,6-diaminoheptanedioate; N-Succinyl-LL-2,6-diaminoheptanedioate; N-Succinyl-2-L-amino-6-oxoheptanedioate; UDP-N-acetylmuramoyl-L-alanyl-gamma-D-glutamyl-meso-2,6-diaminopimelate; UDP-N-acetylmuramoyl-L-alanyl-D-glutamyl-6-carboxy-L-lysyl-D-alanyl-D-alanine; alpha-Aminoadipoyl-S-acyl enzyme; N-Acetyl-L-2-amino-6-oxopimelate; L-2-Aminoadipate adenylate; Homoisocitrate; L-Pyrrolysine; LysW-gamma-L-alpha-aminoadipate; LysW-gamma-L-alpha-aminoadipyl 6-phosphate; LysW-gamma-L-alpha-aminoadipate 6-semialdehyde; LysW-gamma-L-lysine; (2S,4S)-4-Hydroxy-2,3,4,5-tetrahydrodipicolinate; (2R,3R)-3-Methylornithine; (2R,3R)-3-Methylornithinyl-N6-lysine; (2R,3R)-3-Methylglutamyl-5-semialdehyde-N6-lysine

Name of this pathway: Lysine biosynthesis - Solanum pennellii
KEGG pathway spen00300
Class: Metabolism > Amino acid metabolism

## Modules complete in this genome
* Lysine biosynthesis, DAP aminotransferase pathway, aspartate => lysine (M00527)

## Related pathways
* Glycolysis / Gluconeogenesis; Citrate cycle (TCA cycle); Alanine, aspartate and glutamate metabolism; Glycine, serine and threonine metabolism; Lysine degradation; Pyruvate metabolism; Tropane, piperidine and pyridine alkaloid biosynthesis
